AGORA2 Morganella morganii FDAARGOS 172: Fatty acid oxidation
Organism: Morganella morganii FDAARGOS 172
8 reactions and 6 genes.
Reactions are grouped by the subsystem they have in other AGORA2 strains.

- Acetyl-CoA + Butanoyl-CoA <-> 3-Oxohexanoyl-CoA + CoA in the cytoplasm. acetyl-CoA C-acyltransferase (butanoyl-CoA) (r) (EC 2.3.1.16), encoded by Morganella_morganii_FDAARGOS_172__.RAST.CDS.3197 or Morganella_morganii_FDAARGOS_172__.RAST.CDS.1853 or Morganella_morganii_FDAARGOS_172__.RAST.CDS.3669 or Morganella_morganii_FDAARGOS_172__.RAST.CDS.1853 or Morganella_morganii_FDAARGOS_172__.RAST.CDS.3197 or Morganella_morganii_FDAARGOS_172__.RAST.CDS.3669. MetaNetX MNXR343.
- Acetyl-CoA + Hexanoyl-CoA (n-C6:0CoA) <-> 3-Oxooctanoyl-CoA + CoA in the cytoplasm. acetyl-CoA C-acyltransferase (hexanoyl-CoA) (r) (EC 2.3.1.16), encoded by Morganella_morganii_FDAARGOS_172__.RAST.CDS.3669 or Morganella_morganii_FDAARGOS_172__.RAST.CDS.3197 or Morganella_morganii_FDAARGOS_172__.RAST.CDS.1853. MetaNetX MNXR344.
- Acetyl-CoA + Octanoyl-CoA (n-C8:0CoA) <-> 3-Oxodecanoyl-CoA + CoA in the cytoplasm. acetyl-CoA C-acyltransferase (octanoyl-CoA) (r) (EC 2.3.1.16), encoded by Morganella_morganii_FDAARGOS_172__.RAST.CDS.3197 or Morganella_morganii_FDAARGOS_172__.RAST.CDS.1853 or Morganella_morganii_FDAARGOS_172__.RAST.CDS.3669. MetaNetX MNXR345.
- Acetyl-CoA + Decanoyl-CoA (n-C10:0CoA) <-> 3-Oxododecanoyl-CoA + CoA in the cytoplasm. acetyl-CoA C-acyltransferase (decanoyl-CoA) (r) (EC 2.3.1.16), encoded by Morganella_morganii_FDAARGOS_172__.RAST.CDS.3197 or Morganella_morganii_FDAARGOS_172__.RAST.CDS.1853 or Morganella_morganii_FDAARGOS_172__.RAST.CDS.3669. MetaNetX MNXR346.
- Acetyl-CoA + Dodecanoyl-CoA (n-C12:0CoA) <-> 3-Oxotetradecanoyl-CoA + CoA in the cytoplasm. acetyl-CoA C-acyltransferase (dodecanoyl-CoA) (r) (EC 2.3.1.16), encoded by Morganella_morganii_FDAARGOS_172__.RAST.CDS.1853 or Morganella_morganii_FDAARGOS_172__.RAST.CDS.3197 or Morganella_morganii_FDAARGOS_172__.RAST.CDS.3669. MetaNetX MNXR347.
- Acetyl-CoA + Tetradecanoyl-CoA (n-C14:0CoA) <-> 3-oxopalmitoyl-CoA(4-) + CoA in the cytoplasm. acetyl-CoA C-acyltransferase (tetradecanoyl-CoA) (r) (EC 2.3.1.16), encoded by Morganella_morganii_FDAARGOS_172__.RAST.CDS.3669 or Morganella_morganii_FDAARGOS_172__.RAST.CDS.3197 or Morganella_morganii_FDAARGOS_172__.RAST.CDS.1853. MetaNetX MNXR348.
- acyl carrier protein + Acetyl-CoA <-> Acetyl-ACP + CoA in the cytoplasm. Acetyl Coenzyme A Acp Transacylase (EC 2.3.1.38), encoded by Morganella_morganii_FDAARGOS_172__.RAST.CDS.1993 and Morganella_morganii_FDAARGOS_172__.RAST.CDS.1989. MetaNetX MNXR35617.
- acyl carrier protein + Malonyl-CoA <-> CoA + Malonyl-[acyl-carrier protein] in the cytoplasm. Malonyl Coenzyme A-Acp Transacylase (EC 2.3.1.85), encoded by Morganella_morganii_FDAARGOS_172__.RAST.CDS.1992. MetaNetX MNXR35619.